EMBL GEMs Youngiibacter fragilis 232 1: Energy Metabolism
Organism: Youngiibacter fragilis 232 1
8 reactions and 9 genes.
The model file names no subsystems; reactions are grouped by the subsystem or pathway that their identifiers have in BiGG, VMH, KEGG or MetaCyc, so a group may be only a fragment of its pathway.

reaction | equation | compartment | EC | gene rule | PMID
Quinon:iron(III) oxidoreductase | 2 Fe3+ [extracellular space] + Ubiquinol [cytosol] -> 2 Fe2+ [extracellular space] + 2 H+ [extracellular space] + Ubiquinone [cytosol] | several | - | - | -
NADH dehydrogenase | 3 H+ [cytosol] + NADH [cytosol] + Ubiquinone [cytosol] -> NAD+ [cytosol] + 2 H+ [extracellular space] + Ubiquinol [cytosol] | several | - | WP_040907520.1 | -
Succinate dehydrogenase cytochrome b | FADH2 + Ubiquinone -> FAD + Ubiquinol | cytosol | - | WP_023384812.1 | -
Ferredoxin NADH linked hydrogenase | 3 H+ + NADH + Ferredoxin (reduced form 4:2) -> 2 H2 + NAD+ + Ferredoxin (oxidized form 4:2) | cytosol | - | WP_023388268.1 and WP_023388270.1 and WP_040907520.1 | -
Ferredoxin NADPH linked hydrogenase | 2 H2 + NADP+ + Ferredoxin (oxidized form 4:2) <-> 3 H+ + NADPH + Ferredoxin (reduced form 4:2) | cytosol | - | WP_023388268.1 and WP_023388270.1 and WP_040907520.1 | -
NAD:FAD oxidoreductase | FADH2 + 2 NAD+ + Ferredoxin (reduced form 4:2) <-> FAD + 2 NADH + Ferredoxin (oxidized form 4:2) | cytosol | - | WP_023384642.1 and WP_023384645.1 | -
Rubredoxin oxidoreductase | NADH + 2 Rubredoxin oxidized -> H+ + NAD+ + 2 Rubredoxin reduced | cytosol | - | (WP_023388537.1 and WP_023388569.1) or (WP_023388569.1 and WP_023388933.1) | -
Rubredoxin oxygen reductase | 4 H+ + O2 + 4 Rubredoxin reduced -> 2 H2O + 4 Rubredoxin oxidized | cytosol | - | - | -